Glycerophospholipid metabolism in Bradyrhizobium valentinum

Class: Membrane lipid metabolism. Proteins placed by automatic annotation (unreviewed entries).

Member: glycerol-3-phosphate dehydrogenase [NAD(P)(+)] (EC 1.1.1.94); glycerol-3-phosphate dehydrogenase (NAD(+)) (EC 1.1.1.8). Genes: gpsA (CP49_39800, A0A0R3KMJ4)
  sn-glycerol 3-phosphate + NAD(+) = dihydroxyacetone phosphate + NADH + H(+) [RHEA:11092]
  sn-glycerol 3-phosphate + NADP(+) = dihydroxyacetone phosphate + NADPH + H(+) [RHEA:11096]
